One subsystem of Gut microbiome atlas model msp_0415, a genome-scale metabolic model of Coprobacter sp. CIM:MAG 570 (metagenomic species pangenome msp_0415): 7 reactions.
The model file names no subsystems; reactions are grouped by the subsystem or pathway that their identifiers have in BiGG, VMH, KEGG or MetaCyc, so a group may be only a fragment of its pathway.

1. L-Tryptophan:oxygen 2-oxidoreductase(decarboxylating), EC 1.13.12.3
   O2 + L-Tryptophan → H2O + CO2 + Indole-3-acetamide  (cytosol)

2. N-Formylanthranilate amidohydrolase, EC 3.5.1.9
   H2O + Formylanthranilate ⇌ Formate + H+ + Anthranilate  (cytosol)

3. N-Formyl-L-kynurenine amidohydrolase, EC 3.5.1.9
   H2O + N-Formylkynurenine ⇌ Formate + H+ + L-Kynurenine  (cytosol)

4. Aryl-formylamine amidohydrolase, EC 3.5.1.9
   H2O + 5-Hydroxy-N-formylkynurenine ⇌ Formate + H+ + 5-Hydroxykynurenine  (cytosol)

5. Indole-3-acetaldehyde:NAD+ oxidoreductase, EC 1.2.1.3
   H2O + NAD + Indoleacetaldehyde → NADH + 2 H+ + Indoleacetate  (cytosol)

6. 5-Hydroxyindoleacetaldehyde:NAD+ oxidoreductase, EC 1.2.1.3
   H2O + NAD + 5-Hydroxyindoleacetaldehyde → NADH + 2 H+ + 5-Hydroxyindoleacetate  (cytosol)

7. Hydorogen-peroxide:hydrogen-peroxide oxidoreductase, EC 1.11.1.6
   4 O2 + 2 3-Hydroxyanthranilate → 2 H2O2 + 2 O2- + Cinnavalininate  (cytosol)

Subsystem: Tryptophan metabolism